Carbohydrates and related molecules in Chloroflexus aggregans DSM 9485
Subsystem of EMBL GEMs Chloroflexus aggregans DSM 9485, a genome-scale metabolic model of Chloroflexus aggregans DSM 9485. It holds 6 reactions and 3 genes.
The model file names no subsystems; reactions are grouped by the subsystem or pathway that their identifiers have in BiGG, VMH, KEGG or MetaCyc, so a group may be only a fragment of its pathway.

- H2O + NAD+ + Propanal -> 2 H+ + NADH + Propionate (n-C3:0) in the cytosol. Aldehyde dehydrogenase  propanal  NAD, encoded by WP_012616298.1.
- H2O + NAD+ + Aminoacetaldehyde -> Glycine + H+ + NADH in the cytosol. Aldehyde dehydrogenase  aminoacetaldehyde  NAD, encoded by WP_012616298.1.
- H2O + NAD+ + Hexanal -> 2 H+ + Hexanoate (n-C6:0) + NADH in the cytosol. Aldehyde dehydrogenase  hexanal  NAD (EC 1.2.1.3, 1.2.1.36, 1.2.1.48), encoded by WP_012616298.1.
- H2O + Formamide -> Formate + Ammonium in the cytosol. FORAMD (EC 3.5.1.49), encoded by WP_049762836.1.
- 2-Methylcitrate <-> Methylisocitrate in the cytosol. Methyl cis aconitase, no gene assigned.
- Beta D glucose 6 phosphate <-> Beta D Glucose 1 phosphate in the cytosol. B phosphoglucomutase (EC 5.4.2.6), encoded by WP_015941001.1.

Genes: WP_012616298.1, WP_049762836.1, WP_015941001.1